Pathway: Steroid degradation - Alicyclobacillus acidocaldarius subsp. acidocaldarius DSM 446
KEGG pathway aac00984
Organism: Alicyclobacillus acidocaldarius subsp. acidocaldarius DSM 446 (Prokaryotes > Bacteria > Bacilli > Alicyclobacillus)
Projected from a reference pathway through KEGG orthologs, so not all of it need apply to this organism.
Class: Metabolism > Xenobiotics biodegradation and metabolism

Reactions
- 3-[(3aS,4S,5R,7aS)-5-Hydroxy-7a-methyl-1-oxooctahydro-1H-inden-4-yl]-3-oxopropanoyl-CoA => Acetyl-CoA + (3aS,4S,5R,7aS)-5-Hydroxy-7a-methyl-1-oxooctahydro-1H-indene-4-carboxyl-CoA. 3-[(3aS,4S,5R,7aS)-5-Hydroxy-7a-methyl-1-oxooctahydro-1H-inden-4-yl]-3-oxopropanoyl-CoA + CoA <=> (3aS,4S,5R,7aS)-5-Hydroxy-7a-methyl-1-oxooctahydro-1H-indene-4-carboxyl-CoA + Acetyl-CoA (R13479, EC 2.3.1.16). Catalysed by acetyl-CoA acyltransferase: Aaci_0147, Aaci_1457, Aaci_1595.
- 9-Carboxy-6-methyl-3,7-dioxononanoyl-CoA => Acetyl-CoA + 7-Carboxy-4-methyl-5-oxoheptanoyl-CoA. 9-Carboxy-6-methyl-3,7-dioxononanoyl-CoA + CoA <=> 7-Carboxy-4-methyl-5-oxoheptanoyl-CoA + Acetyl-CoA (R13483, EC 2.3.1.16). Catalysed by acetyl-CoA acyltransferase: Aaci_0147, Aaci_1457, Aaci_1595.
- 3,24-Dioxocholest-4-en-26-oyl-CoA => Propanoyl-CoA + 3-Oxochol-4-en-24-oyl-CoA. 3,24-Dioxocholest-4-en-26-oyl-CoA + CoA <=> 3-Oxochol-4-en-24-oyl-CoA + Propanoyl-CoA (R13467, EC 2.3.1.16). Catalysed by acetyl-CoA acyltransferase: Aaci_0147, Aaci_1457, Aaci_1595.
- 3,22-Dioxochol-4-en-24-oyl-CoA => Acetyl-CoA + 3-Oxopregnene-20-carboxyl-CoA. 3,22-Dioxochol-4-en-24-oyl-CoA + CoA <=> 3-Oxopregnene-20-carboxyl-CoA + Acetyl-CoA (R13471, EC 2.3.1.16). Catalysed by acetyl-CoA acyltransferase: Aaci_0147, Aaci_1457, Aaci_1595.
